Photosynthesis > photophosphorylation > ATP synthase complex > assembly > assembly factor (BFA1)
Beta vulgaris, MapMan bin assignment (PLAZA 5.0)

Identifier: 1.1.9.3.2
Parent bin: Photosynthesis > photophosphorylation > ATP synthase complex > assembly

Genes assigned to this bin (1):
- EL10Ac2g03036
